A KEGG organism pathway
Organism: Beijerinckia indica (Prokaryotes > Bacteria > Alphaproteobacteria > Beijerinckia)
The steps and any description are KEGG's general ones. This genome's genes are matched to them by orthology.

## Interactions and regulation (reference wiring, genes placed by orthology)
- Key: -> activation, -| inhibition, => induced expression, =| repressed expression, --- binding, -+- dissociation, ..> indirect effect, -/- lost interaction, ... state change.
- Bind_2737 [ptsH] -> Bind_2738 [manXa] (phosphorylation)
- Bind_2738 [manXa] is linked to D-Mannose 6-phosphate (relation type not given)
- D-Mannose is linked to Bind_2738 [manXa] (relation type not given)
- Nitrogen is linked to Bind_2914 [ptsN] (relation type not given)

## Genes
- Bind_2737: Phosphotransferase system, phosphocarrier protein HPr [K02784]
- Bind_2738: PTS system fructose subfamily IIA component [K02793; EC 2.7.1.191]
- Bind_0890: PTSINtr with GAF domain, PtsP [K08484; EC 2.7.3.9]
- Bind_2914: PTS IIA-like nitrogen-regulatory protein PtsN [K02806; EC 2.7.1.-]

The pathway described above: Phosphotransferase system (PTS) - Beijerinckia indica
KEGG pathway bid02060
Class: Environmental Information Processing > Membrane transport

The phosphoenolpyruvate (PEP)-dependent phosphotransferase system (PTS) is a major mechanism used by bacteria for uptake of carbohydrates, particularly hexoses, hexitols, and disaccharides, where the source of energy is from PEP. The PTS consists of two general components, enzyme I (EI) and histidine phosphocarrier protein (HPr), and of membrane-bound sugar specific permeases (enzymes II). Each enzyme II (EII) complex consists of one or two hydrophobic integral membrane domains (domains C and D) and two hydrophilic domains (domains A and B). EII complexes may exist as distinct proteins or as a single multidomain protein. The PTS catalyzes the uptake of carbohydrates and their conversion into their respective phosphoesters during transport. There are four successive phosphoryl transfers in the PTS. Initial autophosphorylation of EI, using PEP as a substrate, is followed by transfer of the phosphoryl group from EI to HPr. EIIA catalyzes the self-phosphoryl transfer from HPr after which the phosphoryl group is transferred to histidine or cysteine residues of EIIB. The sugar is transported through the membrane-bound EIIC and is phosphorylated by the appropriate sugar-specific EIIB.
